Purine and Pyrimidine Biosynthesis in Sulfobacillus thermosulfidooxidans DSM 9293
Subsystem of EMBL GEMs Sulfobacillus thermosulfidooxidans DSM 9293, a genome-scale metabolic model of Sulfobacillus thermosulfidooxidans DSM 9293. It holds 25 reactions and 28 genes.
The model file names no subsystems; reactions are grouped by the subsystem or pathway that their identifiers have in BiGG, VMH, KEGG or MetaCyc, so a group may be only a fragment of its pathway.

- L-Aspartate + GTP + IMP → N6-(1,2-Dicarboxyethyl)-AMP + GDP + 2 H+ + Phosphate in the cytosol. Adenylosuccinate synthase (EC 6.3.4.4), encoded by WP_020373020.1 or WP_020375178.1.
- N6-(1,2-Dicarboxyethyl)-AMP ⇌ AMP + Fumarate in the cytosol. Adenylsuccinate lyase (EC 4.3.2.2), encoded by WP_020373928.1.
- (S)-2-[5-Amino-1-(5-phospho-D-ribosyl)imidazole-4-carboxamido]succinate ⇌ 5-Amino-1-(5-Phospho-D-ribosyl)imidazole-4-carboxamide + Fumarate in the cytosol. Adenylosuccinate lyase (EC 4.3.2.2), encoded by WP_020373928.1.
- 10-Formyltetrahydrofolate + 5-Amino-1-(5-Phospho-D-ribosyl)imidazole-4-carboxamide ⇌ 5-Formamido-1-(5-phospho-D-ribosyl)imidazole-4-carboxamide + 5,6,7,8-Tetrahydrofolate in the cytosol. Phosphoribosylaminoimidazolecarboxamide formyltransferase (EC 2.1.2.3), encoded by WP_020373920.1.
- H2O + IMP ⇌ 5-Formamido-1-(5-phospho-D-ribosyl)imidazole-4-carboxamide in the cytosol. IMP cyclohydrolase (EC 3.5.4.10), encoded by WP_020373920.1.
- 10-Formyltetrahydrofolate + N1-(5-Phospho-D-ribosyl)glycinamide ⇌ N2-Formyl-N1-(5-phospho-D-ribosyl)glycinamide + H+ + 5,6,7,8-Tetrahydrofolate in the cytosol. Phosphoribosylglycinamide formyltransferase (EC 2.1.2.2), encoded by WP_020373921.1.
- ATP + N2-Formyl-N1-(5-phospho-D-ribosyl)glycinamide + L-Glutamine + H2O → ADP + 2-(Formamido)-N1-(5-phospho-D-ribosyl)acetamidine + L-Glutamate + H+ + Phosphate in the cytosol. Phosphoribosylformylglycinamidine synthase (EC 6.3.5.3), encoded by WP_020373924.1 or WP_020373925.1.
- ATP + 2-(Formamido)-N1-(5-phospho-D-ribosyl)acetamidine → ADP + 5-amino-1-(5-phospho-D-ribosyl)imidazole + 2 H+ + Phosphate in the cytosol. Phosphoribosylaminoimidazole synthase (EC 6.3.3.1), encoded by WP_020373922.1.
- 5-amino-1-(5-phospho-D-ribosyl)imidazole + ATP + Bicarbonate → 5-phosphoribosyl-5-carboxyaminoimidazole + ADP + H+ + Phosphate in the cytosol. Phosphoribosylaminoimidazole carboxylase (EC 6.3.4.18), encoded by WP_020376365.1.
- 5-amino-1-(5-phospho-D-ribosyl)imidazole-4-carboxylate ⇌ 5-phosphoribosyl-5-carboxyaminoimidazole in the cytosol. Phosphoribosylaminoimidazole carboxylase (mutase rxn) (EC 5.4.99.18), encoded by WP_051005463.1.
- L-Aspartate + Carbamoyl phosphate → N-Carbamoyl-L-aspartate + H+ + Phosphate in the cytosol. Aspartate carbamoyltransferase (EC 2.1.3.2), encoded by WP_084661849.1.
- (S)-Dihydroorotate + H2O ⇌ N-Carbamoyl-L-aspartate + H+ in the cytosol. Dihydroorotase (EC 3.5.2.3), encoded by WP_028962341.1 or WP_084660928.1.
- ATP + L-Glutamine + H2O + UTP → ADP + CTP + L-Glutamate + 2 H+ + Phosphate in the cytosol. CTP synthase (glutamine) (EC 6.3.4.2), encoded by WP_084660937.1.
- (S)-Dihydroorotate + Menaquinone 8 → Menaquinol 8 + Orotate in the cytosol. Dihydroorotic acid (menaquinone-8), encoded by WP_084661841.1 and WP_084661843.1.
- Orotidine 5'-phosphate + Diphosphate ⇌ Orotate + 5-Phospho-alpha-D-ribose 1-diphosphate in the cytosol. Orotate phosphoribosyltransferase (EC 2.4.2.10), encoded by WP_084661839.1.
- L-Glutamine + H2O + 5-Phospho-alpha-D-ribose 1-diphosphate → L-Glutamate + Diphosphate + 5-Phospho-beta-D-ribosylamine in the cytosol. Glutamine phosphoribosyldiphosphate amidotransferase (EC 2.4.2.14), encoded by WP_020373923.1 or WP_020376412.1.
- ATP + Glycine + 5-Phospho-beta-D-ribosylamine ⇌ ADP + N1-(5-Phospho-D-ribosyl)glycinamide + H+ + Phosphate in the cytosol. Phosphoribosylglycinamide synthase (EC 6.3.4.13), encoded by WP_020373922.1 or WP_026040548.1.
- ATP + Formate + N1-(5-Phospho-D-ribosyl)glycinamide → ADP + N2-Formyl-N1-(5-phospho-D-ribosyl)glycinamide + H+ + Phosphate in the cytosol. GAR transformylase-T (EC 2.1.2.-), encoded by WP_020373248.1.
- (S)-Dihydroorotate + O2 → Hydrogen peroxide + Orotate in the cytosol. Dihydoorotic acid dehydrogenase  irreversible (EC 1.3.99.11), encoded by WP_084661841.1 and WP_084661843.1.
- H2O + IMP + Nicotinamide adenine dinucleotide → H+ + Nicotinamide adenine dinucleotide - reduced + Xanthosine 5'-phosphate in the cytosol. IMP dehydrogenase (EC 1.1.1.205), encoded by WP_020373943.1 or WP_020374568.1 or WP_084660802.1.
- ATP + Ammonium + Xanthosine 5'-phosphate → AMP + GMP + 2 H+ + Diphosphate in the cytosol. GMP synthase (EC 6.3.5.2), encoded by WP_084661612.1.
- DATP + GMP ⇌ DADP + GDP in the cytosol. Guanylate kinase  GMPdATP (EC 2.7.4.8), encoded by WP_020375698.1.
- ATP + L-Glutamine + H2O + Xanthosine 5'-phosphate → AMP + L-Glutamate + GMP + 2 H+ + Diphosphate in the cytosol. GMP synthase (EC 6.3.5.2), encoded by WP_084661612.1.
- H+ + Orotidine 5'-phosphate → CO2 + UMP in the cytosol. Orotidine-5'-phosphate decarboxylase (EC 4.1.1.23), encoded by WP_081700393.1.
- 5-amino-1-(5-phospho-D-ribosyl)imidazole-4-carboxylate + L-Aspartate + ATP → (S)-2-[5-Amino-1-(5-phospho-D-ribosyl)imidazole-4-carboxamido]succinate + ADP + H+ + Phosphate in the cytosol. Phosphoribosylaminoimidazolesuccinocarboxamide synthase (EC 6.3.2.6), encoded by WP_020373927.1.